A KEGG organism pathway
Organism: Pseudomonas oryzihabitans PRS08-11306 (Prokaryotes > Bacteria > other Gammaproteobacteria > Pseudomonas)
The steps and any description are KEGG's general ones. This genome's genes are matched to them by orthology.

Reaction sequence 1:
1) D-Glucose 1-phosphate => dTDP-glucose. dTTP + D-Glucose 1-phosphate <=> Diphosphate + dTDP-glucose (R02328, EC 2.7.7.24). Catalysed by glucose-1-phosphate thymidylyltransferase: BJP27_06445.
2) dTDP-glucose => dTDP-4-oxo-6-deoxy-D-glucose. dTDP-glucose <=> dTDP-4-oxo-6-deoxy-D-glucose + H2O (R06513, EC 4.2.1.46). Catalysed by dTDP-glucose 4,6-dehydratase: BJP27_06450.
3) dTDP-4-oxo-6-deoxy-D-glucose <=> dTDP-4-dehydro-beta-L-rhamnose (R06514, EC 5.1.3.13). Catalysed by dTDP-4-dehydrorhamnose 3,5-epimerase: BJP27_06440.
4) dTDP-4-dehydro-beta-L-rhamnose => dTDP-L-rhamnose. dTDP-L-rhamnose + NADP+ <=> dTDP-4-dehydro-beta-L-rhamnose + NADPH + H+ (R02777, EC 1.1.1.133). Catalysed by dTDP-4-dehydrorhamnose reductase: BJP27_06435, BJP27_11890, BJP27_22520, BJP27_23455.

Further reactions:
  D-Glucose 1-phosphate <=> D-Glucose 6-phosphate (R08639, EC 5.4.2.2). Catalysed by phosphoglucomutase: BJP27_19985; phosphomannomutase / phosphoglucomutase: BJP27_14690.
  1D-myo-Inositol 3-phosphate => myo-Inositol. 1D-myo-Inositol 3-phosphate + H2O <=> myo-Inositol + Orthophosphate (R01187, EC 3.1.3.25). Catalysed by myo-inositol-1(or 4)-monophosphatase: BJP27_08130, BJP27_21675.
  myo-Inositol => 2,4,6/3,5-Pentahydroxycyclohexanone. myo-Inositol + NAD+ <=> 2,4,6/3,5-Pentahydroxycyclohexanone + NADH + H+ (R01183, EC 1.1.1.18). Catalysed by myo-inositol 2-dehydrogenase / D-chiro-inositol 1-dehydrogenase: BJP27_16920.
  D-Glucose => D-Glucose 6-phosphate. ATP + D-Glucose <=> ADP + D-Glucose 6-phosphate (R00299, EC 2.7.1.2). Catalysed by glucokinase: BJP27_03745.

Name of this pathway: Streptomycin biosynthesis - Pseudomonas oryzihabitans PRS08-11306
KEGG pathway ppsl00521
Class: Metabolism > Biosynthesis of other secondary metabolites

Modules complete in this genome:
  dTDP-L-Rha biosynthesis, Glc-1P => dTDP-L-Rha (M00793)
